# Cyanoamino acid metabolism - Tabrizicola piscis
KEGG pathway taw00460
Organism: Tabrizicola piscis (Prokaryotes > Bacteria > Alphaproteobacteria > Tabrizicola)
Derived from the reference map by orthology, which does not show that the pathway is active here.
Class: Metabolism > Metabolism of other amino acids

## Reactions
Formamide => Ammonia. Formamide + H2O <=> Formate + Ammonia (R00524, EC 3.5.1.49). Catalysed by formamidase: EI545_12485.
alpha-Aminopropiononitrile => Alanine. alpha-Aminopropiononitrile + 2 H2O <=> Alanine + Ammonia (R03542, EC 3.5.5.1). Catalysed by nitrilase: EI545_20970.
gamma-Amino-gamma-cyanobutanoate => Glutamate. gamma-Amino-gamma-cyanobutanoate + 2 H2O <=> Glutamate + Ammonia (R01887, EC 3.5.5.1). Catalysed by nitrilase: EI545_20970.
3-Cyano-L-alanine => gamma-Glutamyl-beta-cyanoalanine. 3-Cyano-L-alanine + L-Glutamate <=> gamma-Glutamyl-beta-cyanoalanine + H2O (R03970, EC 2.3.2.2). Catalysed by gamma-glutamyltranspeptidase / glutathione hydrolase: EI545_09910.
3-Aminopropiononitrile => gamma-Glutamyl-beta-aminopropiononitrile. 3-Aminopropiononitrile + L-Glutamate <=> gamma-Glutamyl-beta-aminopropiononitrile + H2O (R03971, EC 2.3.2.2). Catalysed by gamma-glutamyltranspeptidase / glutathione hydrolase: EI545_09910.
Dhurrin => (S)-4-Hydroxymandelonitrile. Dhurrin + H2O <=> (S)-4-Hydroxymandelonitrile + beta-D-Glucose (R10035, EC 3.2.1.21). Catalysed by beta-glucosidase: EI545_00315.
Glycine <=> L-Serine. 5,10-Methylenetetrahydrofolate + Glycine + H2O <=> Tetrahydrofolate + L-Serine (R00945, EC 2.1.2.1). Catalysed by glycine hydroxymethyltransferase: EI545_06910, EI545_07175.
Prunasin => Mandelonitrile. Prunasin + H2O <=> Mandelonitrile + D-Glucose (R02558, EC 3.2.1.21). Catalysed by beta-glucosidase: EI545_00315.
Amygdalin => Prunasin. Prunasin + D-Glucose <=> Amygdalin + H2O (R02985, EC 3.2.1.21). Catalysed by beta-glucosidase: EI545_00315.
Lotaustralin => (2R)-2-Hydroxy-2-methylbutanenitrile. Lotaustralin + H2O <=> (2R)-2-Hydroxy-2-methylbutanenitrile + beta-D-Glucose (R10039, EC 3.2.1.21). Catalysed by beta-glucosidase: EI545_00315.
Linamarin => Acetone cyanohydrin. Linamarin + H2O <=> Acetone cyanohydrin + beta-D-Glucose (R10040, EC 3.2.1.21). Catalysed by beta-glucosidase: EI545_00315.

## Compounds on the reference map, across all species
Ammonia; Glycine; L-Aspartate; L-Serine; L-Phenylalanine; L-Tyrosine; L-Cysteine; L-Asparagine; L-Valine; Glutamate; L-Isoleucine; Formamide; Mandelonitrile; Prunasin; Hydrogen cyanide; Alanine; Linamarin; 3-Cyano-L-alanine; Acetone cyanohydrin; N-Hydroxy-L-tyrosine; (E)-2-Methylpropanal oxime; (S)-4-Hydroxymandelonitrile; (E)-4-Hydroxyphenylacetaldoxime; Dhurrin; 3-Aminopropiononitrile; gamma-Glutamyl-beta-cyanoalanine; alpha-Aminopropiononitrile; gamma-Amino-gamma-cyanobutanoate; gamma-Glutamyl-beta-aminopropiononitrile; Amygdalin; Lotaustralin; N,N-Dihydroxy-L-tyrosine; Phenylacetonitrile; (Z)-Phenylacetaldehyde oxime; (2R)-2-Hydroxy-2-methylbutanenitrile; (E)-2-Methylbutanal oxime; N-Hydroxy-L-phenylalanine; (E)-Phenylacetaldoxime; N,N-Dihydroxy-L-phenylalanine; N-Hydroxy-L-isoleucine; N,N-Dihydroxy-L-isoleucine; (Z)-2-Methylbutanal oxime; N-Hydroxy-L-valine; N,N-Dihydroxy-L-valine; (Z)-2-Methylpropanal oxime

## Related pathways
Alanine, aspartate and glutamate metabolism; Glycine, serine and threonine metabolism; Cysteine and methionine metabolism; Valine, leucine and isoleucine biosynthesis; Tyrosine metabolism; Phenylalanine metabolism; beta-Alanine metabolism; Selenocompound metabolism; D-Amino acid metabolism; Glutathione metabolism; Nitrogen metabolism
